# Chromatin organisation > post-translational histone modification > histone lysine methylation > AOD group histone demethylase activities > lysine-specific demethylase (LDL3)

Organism: Trochodendron aralioides
Source: MapMan bin assignment (PLAZA 5.0)

Genes assigned to this bin (2):
- TAR381G1498
- TAR625G0186

Identifier: 12.3.3.7.2
Parent bin: Chromatin organisation > post-translational histone modification > histone lysine methylation > AOD group histone demethylase activities
